Glycolysis in Micromonospora sagamiensis

Class: Carbohydrate degradation. Proteins placed by automatic annotation (unreviewed entries).

Sub-pathway: D-glyceraldehyde 3-phosphate and glycerone phosphate from D-glucose
Step 2 of 4: glucose-6-phosphate isomerase (EC 5.3.1.9). Genes: pgi (JD81_01804, A0A562WDD1), JD81_01905 (A0A562WED2)
  alpha-D-glucose 6-phosphate = beta-D-fructose 6-phosphate [RHEA:11816]
Step 3 of 4: diphosphate--fructose-6-phosphate 1-phosphotransferase (EC 2.7.1.90). Genes: pfp (JD81_01598, A0A562WD99)
  beta-D-fructose 6-phosphate + diphosphate = beta-D-fructose 1,6-bisphosphate + phosphate + H(+) [RHEA:13613]
Step 4 of 4: fructose-bisphosphate aldolase (EC 4.1.2.13). Genes: JD81_05497 (A0A562WP61)
  beta-D-fructose 1,6-bisphosphate = D-glyceraldehyde 3-phosphate + dihydroxyacetone phosphate [RHEA:14729]

Sub-pathway: D-glyceraldehyde 3-phosphate from glycerone phosphate
Step 1 of 1: triose-phosphate isomerase (EC 5.3.1.1). Genes: tpiA (JD81_01799, A0A562WDU5)
  D-glyceraldehyde 3-phosphate = dihydroxyacetone phosphate [RHEA:18585]

Sub-pathway: pyruvate from D-glyceraldehyde 3-phosphate
Step 2 of 5: phosphoglycerate kinase (EC 2.7.2.3). Genes: pgk (JD81_01798, A0A562WFG0)
  (2R)-3-phosphoglycerate + ATP = (2R)-3-phospho-glyceroyl phosphate + ADP [RHEA:14801]
Step 3 of 5: phosphoglycerate mutase (2,3-diphosphoglycerate-dependent) (EC 5.4.2.11); phosphoglycerate mutase (2,3-diphosphoglycerate-independent) (EC 5.4.2.12). Genes: gpmA (JD81_00403, A0A562WAA5)
  (2R)-2-phosphoglycerate = (2R)-3-phosphoglycerate [RHEA:15901]
Step 4 of 5: phosphopyruvate hydratase (EC 4.2.1.11). Genes: eno (JD81_04817, A0A562WM53)
  (2R)-2-phosphoglycerate = phosphoenolpyruvate + H2O [RHEA:10164]
Step 5 of 5: pyruvate kinase (EC 2.7.1.40). Genes: JD81_01729 (A0A562WDD7)
  pyruvate + ATP = phosphoenolpyruvate + ADP + H(+) [RHEA:18157]
